Secondary metabolism > phenolics > flavonoid biosynthesis > isoflavonoids
Davidia involucrata, MapMan bin assignment (PLAZA 5.0)

Identifier: 9.2.2.9
Parent bin: Secondary metabolism > phenolics > flavonoid biosynthesis
Child terms with annotated genes: Secondary metabolism > phenolics > flavonoid biosynthesis > isoflavonoids > isoflavone synthase (1); Secondary metabolism > phenolics > flavonoid biosynthesis > isoflavonoids > 2-hydroxyisoflavanone dehydratase (3)

Secondary metabolism > phenolics > flavonoid biosynthesis > isoflavonoids > isoflavone synthase (1):
Dinv24102

Secondary metabolism > phenolics > flavonoid biosynthesis > isoflavonoids > 2-hydroxyisoflavanone dehydratase (3):
Dinv38418 Dinv38419 Dinv38421
